Lipoprotein biosynthesis (diacylglyceryl transfer) in Tumebacillus avium

Class: Protein modification. Proteins placed by automatic annotation (unreviewed entries).

Member: phosphatidylglycerol--prolipoprotein diacylglyceryl transferase (EC 2.5.1.145). Genes: lgt (CBW65_03720, A0A1Y0IJL6), lgt (CBW65_14270, A0A1Y0IN81)
  L-cysteinyl-[prolipoprotein] + a 1,2-diacyl-sn-glycero-3-phospho-(1'-sn-glycerol) = an S-1,2-diacyl-sn-glyceryl-L-cysteinyl-[prolipoprotein] + sn-glycerol 1-phosphate + H(+) [RHEA:56712]
